# Cationic antimicrobial peptide (CAMP) resistance - Brucella intermedia
KEGG pathway oin01503
Organism: Brucella intermedia (Prokaryotes > Bacteria > Alphaproteobacteria > Brucella)
Genes are placed on KEGG's reference pathway by orthology. The organism may not use every step.
Class: Human Diseases > Drug resistance: antimicrobial

## Interactions and regulation (reference wiring, genes placed by orthology)
Key: -> activation, -| inhibition, => induced expression, =| repressed expression, --- binding, -+- dissociation, ..> indirect effect, -/- lost interaction, ... state change.
IAR37_04380 [acrA] group (IAR37_04380 [acrA], IAR37_04555 [acrA], IAR37_07295 [acrA], IAR37_08960 [acrA]) --- bepE group (bepE, IAR37_04385 [acrB], IAR37_07300 [acrB], IAR37_08965 [acrB])
the complex of IAR37_04380 [acrA] group + bepE group --- IAR37_08115 [tolC]
lpxA -> KDO2-lipid A

## Genes
IAR37_01105: phosphoethanolamine transferase [K03760; EC 2.7.8.43]
IAR37_07970: N-acetylmuramoyl-L-alanine amidase [K01448; EC 3.5.1.28]
IAR37_06210: Do family serine endopeptidase [K04771; EC 3.4.21.107]
IAR37_10800: Do family serine endopeptidase [K04771; EC 3.4.21.107]
IAR37_04380: efflux RND transporter periplasmic adaptor subunit [K03585]
IAR37_04555: efflux RND transporter periplasmic adaptor subunit [K03585]
IAR37_07295: efflux RND transporter periplasmic adaptor subunit [K03585]
IAR37_08960: efflux RND transporter periplasmic adaptor subunit [K03585]
IAR37_04385: efflux RND transporter permease subunit [K18138]
bepE (IAR37_04560): multidrug efflux RND transporter permease subunit BepE [K18138]
IAR37_07300: efflux RND transporter permease subunit [K18138]
IAR37_08965: efflux RND transporter permease subunit [K18138]
IAR37_08115: TolC family outer membrane protein [K12340]
lpxA (IAR37_09625): acyl-ACP--UDP-N-acetylglucosamine O-acyltransferase [K00677; EC 2.3.1.129]
mprF (IAR37_18035): bifunctional lysylphosphatidylglycerol flippase/synthetase MprF [K14205; EC 2.3.2.3]
